RNA biosynthesis > RNA polymerase II-dependent transcription > transcription co-activation > TFIId complex > component TAF4
Amborella trichopoda, MapMan bin assignment (PLAZA 5.0)

Identifier: 15.3.4.2.4
Parent bin: RNA biosynthesis > RNA polymerase II-dependent transcription > transcription co-activation > TFIId complex

Genes assigned to this bin (1):
- ATR0665G484
